Cholesterol biosynthesis in Indicator maculatus

Class: Steroid biosynthesis. Proteins placed by automatic annotation (unreviewed entries).

Member: diphosphomevalonate decarboxylase (EC 4.1.1.33). Genes: Mvd (INDMAC_R07885, A0A7L1GJC8)
  (R)-5-diphosphomevalonate + ATP = isopentenyl diphosphate + ADP + CO2 + phosphate [RHEA:23732]
Member: 7-dehydrocholesterol reductase (EC 1.3.1.21). Genes: Dhcr7 (INDMAC_R08543, A0A7L1G159)
  cholesterol + NADP(+) = 7-dehydrocholesterol + NADPH + H(+) [RHEA:23984]
  7-dehydrodesmosterol + NADPH + H(+) = desmosterol + NADP(+) [RHEA:46740]
Member: Delta(14)-sterol reductase (EC 1.3.1.70). Genes: Lbr (INDMAC_R11192, A0A7L1H1S8)
  4,4-dimethyl-8,14-cholestadien-3beta-ol + NADPH + H(+) = 4,4-dimethyl-5alpha-cholest-8-en-3beta-ol + NADP(+) [RHEA:46812]
  5alpha-cholest-8,14-dien-3beta-ol + NADPH + H(+) = 5alpha-cholest-8-en-3beta-ol + NADP(+) [RHEA:46456]
  4,4-dimethyl-5alpha-cholesta-8,24-dien-3beta-ol + NADP(+) = 4,4-dimethyl-5alpha-cholesta-8,14,24-trien-3beta-ol + NADPH + H(+) [RHEA:18561]
